EMBL GEMs Janibacter indicus CGMCC 1 12511: Pentose phosphate pathway
Organism: Janibacter indicus CGMCC 1 12511
11 reactions and 10 genes.
The model file names no subsystems; reactions are grouped by the subsystem or pathway that their identifiers have in BiGG, VMH, KEGG or MetaCyc, so a group may be only a fragment of its pathway.

1. Beta-D-Glucose-6-phosphate NADP+ 1-oxoreductase (G6PBDH), EC 1.1.1.49
   Nicotinamide adenine dinucleotide phosphate + Beta D glucose 6 phosphate => 6-phospho-D-glucono-1,5-lactone + H+ + Nicotinamide adenine dinucleotide phosphate - reduced  (cytosol)
   Genes: WP_084451857.1

2. Glucose 6-phosphate dehydrogenase (G6PDH2r), EC 1.1.1.49
   D-Glucose 6-phosphate + Nicotinamide adenine dinucleotide phosphate <=> 6-phospho-D-glucono-1,5-lactone + H+ + Nicotinamide adenine dinucleotide phosphate - reduced  (cytosol)
   Genes: WP_084451654.1 or WP_084451857.1

3. 6-phosphogluconolactonase (PGL), EC 3.1.1.31
   6-phospho-D-glucono-1,5-lactone + H2O => 6-Phospho-D-gluconate + H+  (cytosol)
   Genes: WP_084451658.1

4. 6-phosphogluconate dehydratase (EDD), EC 4.2.1.12
   6-Phospho-D-gluconate => 2-Dehydro-3-deoxy-D-gluconate 6-phosphate + H2O  (cytosol)
   Genes: WP_084451856.1

5. 2-dehydro-3-deoxy-phosphogluconate aldolase (EDA), EC 4.1.2.55
   2-Dehydro-3-deoxy-D-gluconate 6-phosphate => Glyceraldehyde 3-phosphate + Pyruvate  (cytosol)
   Genes: WP_084451854.1

6. Transaldolase (TALA), EC 2.2.1.2
   Glyceraldehyde 3-phosphate + Sedoheptulose 7-phosphate <=> D-Erythrose 4-phosphate + D-Fructose 6-phosphate  (cytosol)
   Genes: WP_084451650.1

7. Transketolase (TKT2), EC 2.2.1.1
   D-Erythrose 4-phosphate + D-Xylulose 5-phosphate <=> D-Fructose 6-phosphate + Glyceraldehyde 3-phosphate  (cytosol)
   Genes: WP_084451648.1

8. Transketolase (TKT1), EC 2.2.1.1
   Alpha-D-Ribose 5-phosphate + D-Xylulose 5-phosphate <=> Glyceraldehyde 3-phosphate + Sedoheptulose 7-phosphate  (cytosol)
   Genes: WP_084451648.1

9. Phosphogluconate dehydrogenase (GND), EC 1.1.1.44
   6-Phospho-D-gluconate + Nicotinamide adenine dinucleotide phosphate => CO2 + Nicotinamide adenine dinucleotide phosphate - reduced + D-Ribulose 5-phosphate  (cytosol)
   Genes: WP_084450995.1

10. Ribulose 5-phosphate 3-epimerase (RPE), EC 5.1.3.1
   D-Ribulose 5-phosphate <=> D-Xylulose 5-phosphate  (cytosol)
   Genes: WP_084451743.1

11. Ribose-5-phosphate isomerase (RPI), EC 5.3.1.6
   Alpha-D-Ribose 5-phosphate <=> D-Ribulose 5-phosphate  (cytosol)
   Genes: WP_084452301.1